Heme O biosynthesis in Luteimicrobium subarcticum

Class: Porphyrin-containing compound metabolism. Proteins placed by automatic annotation (unreviewed entries).

Sub-pathway: heme O from protoheme
Step 1 of 1: heme o synthase (EC 2.5.1.141). Genes: ctaB (CLV34_2935, A0A2M8W3C0)
  heme b + (2E,6E)-farnesyl diphosphate + H2O = Fe(II)-heme o + diphosphate [RHEA:28070]
